CMP-KDO biosynthesis II (from D-arabinose 5-phosphate)

Organism: Gossypium raimondii
Source: Plant Reactome R-GRA-1119532; GO: purine deoxyribonucleotide biosynthetic process (GO:0009153)

Inferred computationally, by protein orthology, from the curated rice pathway; names of forms and residue numbers follow that pathway's proteins.

Part of: Carbohydrate metabolism

Steps (the source gives no order):

1. 2-dehydro-3-deoxyphosphooctonate aldolase
Inputs: D-arabinose 5-phosphate + H2O + PEP
Outputs: 3-deoxy-D-manno-octulosonate 8-P + Pi
Location: cytosol
Enzyme or catalyst: LOC105790886, 3-deoxy-8-phosphooctulonate synthase activity (EC 2.5.1.55)
Where:
  D-arabinose 5-phosphate = aldehydo-D-arabinose 5-phosphate
  PEP = phosphonatoenolpyruvate
  3-deoxy-D-manno-octulosonate 8-P = 8-phospho-3-deoxy-D-manno-oct-2-ulosonic acid

2. 3-deoxy-manno-octulosonate cytidylyltransferase
Inputs: 3-deoxy-D-manno-octulosonate + CTP
Outputs: CMP-3-deoxy-D-manno-octulosonate + PPi
Location: cytosol
Enzyme or catalyst: LOC105766533, 3-deoxy-manno-octulosonate cytidylyltransferase activity (EC 2.7.7.38)
Where:
  3-deoxy-D-manno-octulosonate = keto-3-deoxy-D-manno-octulosonic acid
  CMP-3-deoxy-D-manno-octulosonate = CMP-3-deoxy-alpha-D-manno-octulosonic acid

Members (2): LOC105766533, LOC105790886